Organism: Dickeya parazeae Ech586. Proteins placed by automatic annotation (unreviewed entries).

Sub-pathway: sulfite from sulfate
Step 1 of 3: sulfate adenylyltransferase (EC 2.7.7.4). Genes: cysN (Dd586_3311, D2BV76), cysD (Dd586_3312, D2BV77)
  sulfate + ATP + H(+) = adenosine 5'-phosphosulfate + diphosphate [RHEA:18133]
Step 2 of 3: adenylyl-sulfate kinase (EC 2.7.1.25). Genes: cysC (Dd586_3310, D2BV75)
  adenosine 5'-phosphosulfate + ATP = 3'-phosphoadenylyl sulfate + ADP + H(+) [RHEA:24152]
Step 3 of 3: phosphoadenylyl-sulfate reductase (thioredoxin) (EC 1.8.4.8). Genes: cysH (Dd586_3314, D2BV79)
  [thioredoxin]-disulfide + sulfite + adenosine 3',5'-bisphosphate + 2 H(+) = [thioredoxin]-dithiol + 3'-phosphoadenylyl sulfate [RHEA:11724]

Sub-pathway: hydrogen sulfide from sulfite (NADPH route)
Step 1 of 1: assimilatory sulfite reductase (NADPH) (EC 1.8.1.2). Genes: cysI (Dd586_3315, D2BV80), cysJ (Dd586_3316, D2BV81)
  hydrogen sulfide + 3 NADP(+) + 3 H2O = sulfite + 3 NADPH + 4 H(+) [RHEA:13801]

Pathway: hydrogen sulfide biosynthesis (sulfur metabolism) in Dickeya parazeae Ech586.
